Type III secretion system in Chloracidobacterium thermophilum B

Genome GCF_000226295.1 (Acidobacteriota); 8 of 37 orthologous groups present.

- MltE, Lytic murein transglycosylase or regulatory protein (may contain LysM/invasin domain), includes type III secretion system proteins IagB/IpgF/YsaH (COG0741): CABTHER_RS03230 (WP_081464671.1, 296 aa), CABTHER_RS05630 (WP_014099636.1, 754 aa), CABTHER_RS11075 (WP_014100734.1, 801 aa), CABTHER_RS15910 (WP_187288367.1, 440 aa), CABTHER_RS16210 (WP_148264113.1, 271 aa)
- LcrH, Type III secretion system chaperone LcrH/SycD/CesD/SicA/SscA/SscB, contains TPR repeats (COG6021): CABTHER_RS11195 (WP_014100758.1, 152 aa), CABTHER_RS16070 (WP_187288465.1, 170 aa)
- SctJ, Type III secretion system inner ring protein YscJ/PrgK/MxiJ/HrcJ, SctJ family (COG4669): CABTHER_RS13040 (WP_014101133.1, 289 aa)
- SctL, Flagellar biosynthesis/Type III secretion system stator protein FliH/YscL/OrgB/HrpE, SctL family (COG1317): CABTHER_RS11240 (WP_014100767.1, 215 aa)
- SctN, Flagellar biosynthesis/Type III secretion system ATPase FliI/YscN/InvC/EscN, SctN family (COG1157): CABTHER_RS14330 (WP_014101393.1, 442 aa)
- SctQ, Flagellar biosynthesis/Type III secretion system protein FliN/YscQ/SpaO/HrcQ, SctQ family (COG1886): CABTHER_RS13720 (WP_014101272.1, 436 aa)
- SctR, Type III secretion system protein YscR/SpaP/EscR/HrcR, SctR family (COG4790): CABTHER_RS13730 (WP_014101274.1, 254 aa)
- SctV, Type III secretion system gate protein YscV/InvA/EscV/HrcV, SctV family (COG4789): CABTHER_RS11205 (WP_014100760.1, 715 aa)
Not found in this genome: FlgN (COG3418), LcrQ (COG6030), SctA (COG6009), SctB (COG6010), SctD (COG6011), SctE (COG5613), SctF (COG6012), SctG (COG3126), SctI (COG6013), SctK (COG6014), SctO (COG6015), SctP (COG6016), SctS (COG4794), SctT (COG4791), SctU (COG4792), SctW (COG6017), SycN (COG6023), TyeA (COG6024), YlqH (COG2257), YopE (COG6025), YopH (COG5599), YopM (COG4886), YopP (COG6026), YopR (COG6028), YopT (COG6029), YscB (COG6020), YscE (COG6019), YscG (COG6018), YscX (COG6022)
